Butanoate metabolism in unclassified Bacteroidales (metagenomic species pangenome msp_0987)
Subsystem of Gut microbiome atlas model msp_0987, a genome-scale metabolic model of unclassified Bacteroidales (metagenomic species pangenome msp_0987). It holds 7 reactions.
The model file names no subsystems; reactions are grouped by the subsystem or pathway that their identifiers have in BiGG, VMH, KEGG or MetaCyc, so a group may be only a fragment of its pathway.

- Phosphate + H+ + Butyryl-CoA <=> CoA + Butanoylphosphate in the cytosol. Butanoyl-CoA:orthophosphate butanoyltransferase (EC 2.3.1.19), no gene assigned.
- ADP + Butanoylphosphate => ATP + H+ + Butyrate in the cytosol. ATP:butyrate 1-phosphotransferase (EC 2.7.2.7), no gene assigned.
- NADH + H+ + 4-Oxobutanoate => NAD + 4-Hydroxybutanoate in the cytosol. 4-Hydroxybutanoate:NAD+ oxidoreductase (EC 1.1.1.61), no gene assigned.
- Acetyl-CoA + 4-Hydroxybutanoate <=> Acetate + 4-Hydroxybutyryl-CoA in the cytosol. acetyl-CoA: 4-hydroxybutanoate CoA transferase (EC 2.8.3.-), no gene assigned.
- 4-Hydroxybutyryl-CoA <=> H2O + 3-Butenoyl-CoA in the cytosol. 4-hydroxybutyryl-CoA dehydratase (EC 4.2.1.120), no gene assigned.
- 3-Butenoyl-CoA <=> Crotonyl-CoA in the cytosol. Vinylacetyl-CoA delta3-delta2-isomerase (EC 5.3.3.3), no gene assigned.
- H2O + NAD + 3-Butyn-1-al => NADH + 2 H+ + 3-Butynoate in the cytosol. 3-Butyn-1-al:NAD+ oxidoreductase (EC 1.2.1.3), no gene assigned.